Organism: Dorcoceras hygrometricum
Source: PlantRegMap
Method: promoter motif matches that lie in conserved elements or pass the FunTFBS conservation filter

Targets with a functional binding site (FunTFBS) (330):
F511_01692, F511_01702, F511_02137, F511_02156, F511_02726, F511_02734, F511_02967, F511_03884, F511_04437, F511_04859, F511_04966, F511_04968, F511_05116, F511_05538, F511_05541, F511_05637, F511_05675, F511_05765, F511_05873, F511_06135, F511_06224, F511_06461, F511_07471, F511_07548, F511_07767,
F511_07838, F511_08069, F511_08695, F511_08828, F511_08846, F511_09098, F511_09131, F511_09134, F511_09258, F511_09297, F511_09520, F511_09782, F511_09835, F511_10121, F511_10361, F511_10721, F511_10725, F511_10776, F511_11236, F511_11308, F511_11512, F511_11834, F511_11867, F511_11872, F511_11905,
F511_12022, F511_12025, F511_12269, F511_12304, F511_12321, F511_12446, F511_12493, F511_12659, F511_12755, F511_12804, F511_12820, F511_12821, F511_12840, F511_12984, F511_13384, F511_13442, F511_13480, F511_13489, F511_13491, F511_13831, F511_13888, F511_13953, F511_13964, F511_13972, F511_14210,
F511_14400, F511_14428, F511_14429, F511_14503, F511_14651, F511_14658, F511_14707, F511_14779, F511_14783, F511_14784, F511_14904, F511_14926, F511_14928, F511_15032, F511_15034, F511_15208, F511_15329, F511_15419, F511_15493, F511_15611, F511_15654, F511_15656, F511_15713, F511_15762, F511_15867,
F511_15881, F511_16018, F511_16282, F511_16470, F511_16477, F511_16638, F511_16876, F511_16977, F511_17106, F511_17128, F511_17215, F511_17274, F511_17518, F511_17522, F511_17590, F511_17723, F511_17747, F511_17910, F511_17922, F511_18005, F511_18010, F511_18440, F511_18513, F511_18808, F511_18852,
F511_18883, F511_18958, F511_19013, F511_19099, F511_19456, F511_19459, F511_19460, F511_19722, F511_19750, F511_19784, F511_19829, F511_19957, F511_19974, F511_19986, F511_20074, F511_20162, F511_20172, F511_20173, F511_20297, F511_20403, F511_20652, F511_20693, F511_21289, F511_21392, F511_21414,
F511_21538, F511_21626, F511_21677, F511_21900, F511_21942, F511_21955, F511_22279, F511_22779, F511_22842, F511_22956, F511_23294, F511_23436, F511_23448, F511_23584, F511_23730, F511_23750, F511_23789, F511_23791, F511_23847, F511_24064, F511_24082, F511_24408, F511_24440, F511_24541, F511_24556,
F511_24652, F511_24908, F511_24926, F511_24970, F511_25119, F511_25320, F511_25510, F511_25582, F511_25607, F511_25676, F511_25683, F511_25782, F511_25872, F511_26014, F511_26134, F511_26310, F511_26322, F511_26454, F511_26463, F511_26753, F511_26777, F511_27106, F511_27109, F511_27251, F511_27450,
F511_27711, F511_27816, F511_27855, F511_28117, F511_28184, F511_28265, F511_28283, F511_28331, F511_28359, F511_28367, F511_28368, F511_28442, F511_28452, F511_28467, F511_28517, F511_28626, F511_28734, F511_29031, F511_29443, F511_29491, F511_29899, F511_29998, F511_30265, F511_30318, F511_30464,
F511_30589, F511_30650, F511_30698, F511_31051, F511_31141, F511_31290, F511_31303, F511_31398, F511_31409, F511_31483, F511_31506, F511_31572, F511_31606, F511_31669, F511_31909, F511_31952, F511_31985, F511_32022, F511_32045, F511_32093, F511_32149, F511_32175, F511_32190, F511_32200, F511_32267,
F511_32308, F511_32485, F511_32523, F511_32697, F511_32822, F511_32839, F511_32993, F511_33104, F511_33553, F511_33557, F511_33671, F511_33961, F511_34015, F511_34033, F511_34202, F511_34407, F511_34422, F511_34848, F511_34888, F511_34909, F511_35176, F511_35221, F511_35262, F511_35311, F511_35370,
F511_35530, F511_35596, F511_35634, F511_35826, F511_35858, F511_35990, F511_35995, F511_36275, F511_36466, F511_36553, F511_36603, F511_36611, F511_37109, F511_37141, F511_37184, F511_37217, F511_37239, F511_37255, F511_37290, F511_37464, F511_37715, F511_37716, F511_37980, F511_38026, F511_38135,
F511_38206, F511_38279, F511_38362, F511_38758, F511_38803, F511_38909, F511_38928, F511_39114, F511_39521, F511_39741, F511_39846, F511_40175, F511_40426, F511_40700, F511_40737, F511_40910, F511_41011, F511_41017, F511_41310, F511_41374, F511_41464, F511_41583, F511_41615, F511_41930, F511_42071,
F511_42155, F511_42192, F511_42251, F511_42843, F511_42930

Targets with a motif in a conserved element (101):
F511_00167, F511_00168, F511_01103, F511_01488, F511_02640, F511_02974, F511_03000, F511_03381, F511_04058, F511_04292, F511_04838, F511_05509, F511_05599, F511_06818, F511_07025, F511_07227, F511_07297, F511_07778, F511_09860, F511_10046, F511_10606, F511_11059, F511_11314, F511_11388, F511_11810,
F511_11935, F511_12075, F511_12160, F511_12203, F511_12712, F511_12870, F511_12879, F511_13440, F511_13552, F511_13816, F511_14708, F511_15283, F511_15540, F511_15620, F511_15732, F511_16690, F511_17035, F511_17177, F511_17436, F511_17887, F511_17985, F511_18143, F511_18617, F511_18972, F511_19475,
F511_19540, F511_19701, F511_19799, F511_19924, F511_20402, F511_20906, F511_21200, F511_21671, F511_22345, F511_22741, F511_22759, F511_22811, F511_22892, F511_23227, F511_23348, F511_23726, F511_23727, F511_24411, F511_24508, F511_24554, F511_25117, F511_25999, F511_27305, F511_27368, F511_27370,
F511_27411, F511_27750, F511_27928, F511_29262, F511_29470, F511_29713, F511_30411, F511_30534, F511_31157, F511_32141, F511_32453, F511_32759, F511_33646, F511_33706, F511_36999, F511_37026, F511_37307, F511_38337, F511_38858, F511_39134, F511_39163, F511_39523, F511_40814, F511_41064, F511_41156,
F511_41195

Regulon: F511_43560 targets
